Organism: Paralcaligenes ureilyticus. Proteins placed by automatic annotation (unreviewed entries).

Sub-pathway: 2-oxobutanoate from L-threonine
Step 1 of 1: threonine ammonia-lyase (EC 4.3.1.19). Genes: ilvA (EDC26_101436, A0A4R3MFZ9)
  L-threonine = 2-oxobutanoate + NH4(+) [RHEA:22108]

Sub-pathway: L-isoleucine from 2-oxobutanoate
Step 1 of 4: acetolactate synthase (EC 2.2.1.6). Genes: EDC26_11491 (A0A4R3LTB8), EDC26_11490 (A0A4R3LTM0), EDC26_10974 (A0A4R3LZP5)
  2 pyruvate + H(+) = (2S)-2-acetolactate + CO2 [RHEA:25249]
Step 2 of 4: ketol-acid reductoisomerase (NADP(+)) (EC 1.1.1.86); ketol-acid reductoisomerase [NAD(P)(+)] (EC 1.1.1.383). Genes: ilvC (EDC26_11492, A0A4R3LT97)
  (2R)-2,3-dihydroxy-3-methylbutanoate + NADP(+) = (2S)-2-acetolactate + NADPH + H(+) [RHEA:22068]
  (2R,3R)-2,3-dihydroxy-3-methylpentanoate + NADP(+) = (S)-2-ethyl-2-hydroxy-3-oxobutanoate + NADPH + H(+) [RHEA:13493]
Step 3 of 4: dihydroxy-acid dehydratase (EC 4.2.1.9). Genes: ilvD (EDC26_101384, A0A4R3MCL2)
  (2R,3R)-2,3-dihydroxy-3-methylpentanoate = (S)-3-methyl-2-oxopentanoate + H2O [RHEA:27694]
  (2R)-2,3-dihydroxy-3-methylbutanoate = 3-methyl-2-oxobutanoate + H2O [RHEA:24809]
Step 4 of 4: branched-chain-amino-acid transaminase (EC 2.6.1.42). Genes: ilvE (EDC26_12126, A0A4V2UX33)
  L-leucine + 2-oxoglutarate = 4-methyl-2-oxopentanoate + L-glutamate [RHEA:18321]
  L-valine + 2-oxoglutarate = 3-methyl-2-oxobutanoate + L-glutamate [RHEA:24813]
  L-isoleucine + 2-oxoglutarate = (S)-3-methyl-2-oxopentanoate + L-glutamate [RHEA:24801]

Pathway: L-isoleucine biosynthesis (amino-acid biosynthesis) in Paralcaligenes ureilyticus.
